16S rRNA modification in Biomaibacter acetigenes SK-G1

Genome GCF_003691585.1 (Clostridia); 9 of 16 orthologous groups present.

- RsmA, 16S rRNA A1518 and A1519 N6-dimethyltransferase RsmA/KsgA/DIM1 (COG0030; EC 2.1.1.182): D2962_RS00390 (WP_245984811.1, 280 aa)
- RsmB, 16S rRNA C967 or C1407 C5-methylase, RsmB/RsmF family (COG0144; EC 2.1.1.176): D2962_RS07015 (WP_245984947.1, 451 aa)
- RsmD, 16S rRNA G966 N2-methylase RsmD (COG0742; EC 2.1.1.171): D2962_RS07065 (WP_122014589.1, 184 aa)
- RsmE, 16S rRNA U1498 N3-methylase RsmE (COG1385; EC 2.1.1.193): D2962_RS06320 (WP_245984927.1, 272 aa)
- RsmG, 16S rRNA G527 N7-methylase RsmG (COG0357; EC 2.1.1.170): D2962_RS17325 (WP_120765142.1, 238 aa)
- RsmI, 16S rRNA C1402 (ribose-2'-O) methylase RsmI (COG0313; EC 2.1.1.198): D2962_RS00175 (WP_120765171.1, 325 aa)
- RimM, 16S rRNA maturation factor RimM (COG0806): D2962_RS07205 (WP_120766803.1, 169 aa)
- RsuA, 16S rRNA U516 or 23S rRNA U2605 pseudouridylate synthase RsuA (COG1187; EC 5.4.99.19): D2962_RS03675 (WP_122014180.1, 247 aa), D2962_RS08500 (WP_122014739.1, 237 aa)
- YbeY, 16S rRNA maturation RNase YbeY (COG0319): D2962_RS06365 (WP_122014519.1, 161 aa)
Not found in this genome: RsmC (COG2813), RmsH (COG0275), IMP4 (COG2136), Nop10 (COG2260), Tsr3 (COG2042), GAR1 (COG3277), RlmE (COG0293)
